L-valine biosynthesis in Corynebacterium ureicelerivorans

Class: Amino-acid biosynthesis. Proteins placed by automatic annotation (unreviewed entries).

Sub-pathway: L-valine from pyruvate
Step 1 of 4: acetolactate synthase (EC 2.2.1.6). Genes: CUREI_05325 (A0A077HK04), CUREI_05320 (A0A077HKG7)
  2 pyruvate + H(+) = (2S)-2-acetolactate + CO2 [RHEA:25249]
Step 2 of 4: ketol-acid reductoisomerase (NADP(+)) (EC 1.1.1.86); ketol-acid reductoisomerase [NAD(P)(+)] (EC 1.1.1.383). Genes: ilvC (CUREI_05330, A0A077HQ75)
  (2R)-2,3-dihydroxy-3-methylbutanoate + NADP(+) = (2S)-2-acetolactate + NADPH + H(+) [RHEA:22068]
  (2R,3R)-2,3-dihydroxy-3-methylpentanoate + NADP(+) = (S)-2-ethyl-2-hydroxy-3-oxobutanoate + NADPH + H(+) [RHEA:13493]
Step 3 of 4: dihydroxy-acid dehydratase (EC 4.2.1.9). Genes: ilvD (CUREI_05310, A0A077HIA0)
  (2R)-2,3-dihydroxy-3-methylbutanoate = 3-methyl-2-oxobutanoate + H2O [RHEA:24809]
  (2R,3R)-2,3-dihydroxy-3-methylpentanoate = (S)-3-methyl-2-oxopentanoate + H2O [RHEA:27694]
Step 4 of 4: branched-chain-amino-acid transaminase (EC 2.6.1.42). Genes: CUREI_08090 (A0A077HRF2)
  L-valine + 2-oxoglutarate = 3-methyl-2-oxobutanoate + L-glutamate [RHEA:24813]
  L-isoleucine + 2-oxoglutarate = (S)-3-methyl-2-oxopentanoate + L-glutamate [RHEA:24801]
  L-leucine + 2-oxoglutarate = 4-methyl-2-oxopentanoate + L-glutamate [RHEA:18321]
